5-phospho-alpha-D-ribose 1-diphosphate biosynthesis in Bifidobacterium tibiigranuli

Class: Metabolic intermediate biosynthesis. Proteins placed by automatic annotation (unreviewed entries).

Sub-pathway: 5-phospho-alpha-D-ribose 1-diphosphate from D-ribose 5-phosphate (route I)
Step 1 of 1: ribose-phosphate diphosphokinase (EC 2.7.6.1). Genes: prs (DDE84_11075, A0A5N6RVM1)
  D-ribose 5-phosphate + ATP = 5-phospho-alpha-D-ribose 1-diphosphate + AMP + H(+) [RHEA:15609]
